N-acetylmuramate degradation in Streptomyces triticirhizae

Class: Amino-sugar metabolism. Proteins placed by automatic annotation (unreviewed entries).

Member: N-acetylmuramic acid 6-phosphate etherase (EC 4.2.1.126). Genes: murQ (EBN88_10270, A0A3M2M3Y6)
  N-acetyl-D-muramate 6-phosphate + H2O = N-acetyl-D-glucosamine 6-phosphate + (R)-lactate [RHEA:26410]
